Biosynthesis of unsaturated fatty acids in Sulfobacillus acidophilus (strain ATCC 700253 / DSM 10332 / NAL)
Subsystem of Path2Models BMID000000140616, a genome-scale metabolic model of Sulfobacillus acidophilus (strain ATCC 700253 / DSM 10332 / NAL). It holds 8 reactions and 10 genes.
The model assigns no subsystems; reactions are grouped by the KEGG pathway of their KEGG reaction, so a group may be only a fragment of its pathway. Arrows are two-way because the pipeline did not curate directions.

- Oleoyl-[acyl-carrier protein] + 2 H2O + an oxidized electron acceptor ⇌ Octadecanoyl-[acyl-carrier protein] + AH2 + dioxygen in the intracellular. Acyl-[acyl-carrier-protein],hydrogen-donor:oxygen oxidoreductase (EC 1.14.19.2), encoded by Sulac_1047. KEGG R03370.
- H(+) + NADH(2-) + (2E)-Octadecenoyl-[acp] ⇌ Octadecanoyl-[acyl-carrier protein] + NAD(+) in the intracellular. R07765 (EC 1.3.1.93), encoded by Sulac_1365. KEGG R07765.
- 2 H(+) + 2 ferrocytochrome b5 + stearoyl-CoA(4-) + dioxygen ⇌ 2 ferricytochrome b5 + 2 H2O + oleoyl-CoA(4-) in the intracellular. steroyl-CoA,hydrogen-donor:oxygen oxidoreductase (EC 1.14.19.1), encoded by Sulac_1047 or MetaCyc_GHYT_1030_MONOMER or MetaCyc_GHYT_1076_MONOMER. KEGG R02222.
- CO(2) + 3-Oxostearoyl-[acp] + holo-[acyl-carrier protein] ⇌ carboxyacetyl-[acyl-carrier protein] + palmitoyl-[acyl-carrier protein] in the intracellular. R07762 (EC 2.3.1.179, 2.3.1.199, 2.3.1.41), encoded by Sulac_2433. KEGG R07762.
- H(+) + 3-Oxostearoyl-[acp] + NADPH ⇌ 3-Hydroxyoctadecanoyl-[acp] + NADP(+) in the intracellular. R07763 (EC 1.1.1.100), encoded by Sulac_1795 or Sulac_2039 or Sulac_2435. KEGG R07763.
- H(+) + 3-oxooctadecanoyl-CoA(4-) + NADPH ⇌ 3-hydroxyoctadecanoyl-CoA(4-) + NADP(+) in the intracellular. R07759 (EC 1.1.1.-, 1.1.1.211, 1.1.1.330), encoded by Sulac_1795 or Sulac_2039 or Sulac_2435. KEGG R07759.
- H2O + trans-2-octadecenoyl-CoA(4-) ⇌ 3-hydroxyoctadecanoyl-CoA(4-) in the intracellular. R07760 (EC 4.2.1.-, 4.2.1.134, 4.2.1.17, 4.2.1.74), no gene assigned. KEGG R07760.
- H2O + palmitoyl-CoA ⇌ H(+) + palmitate + CoA in the intracellular. Palmitoyl-CoA hydrolase (EC 3.1.2.2, 3.1.2.22), encoded by Sulac_1310 or Sulac_2037. KEGG R01274.